A KEGG organism pathway
Organism: Zymomonas mobilis subsp. mobilis CP4 = NRRL B-14023 (Prokaryotes > Bacteria > Alphaproteobacteria > Zymomonas)
Projected from a reference pathway through KEGG orthologs, so not all of it need apply to this organism.

Reaction sequence 1
1) L-Aspartate => 4-Phospho-L-aspartate. ATP + L-Aspartate <=> ADP + 4-Phospho-L-aspartate (R00480, EC 2.7.2.4). Catalysed by aspartate kinase: ZCP4_1507.
2) 4-Phospho-L-aspartate => L-Aspartate 4-semialdehyde. L-Aspartate 4-semialdehyde + Orthophosphate + NADP+ <=> 4-Phospho-L-aspartate + NADPH + H+ (R02291, EC 1.2.1.11). Catalysed by aspartate-semialdehyde dehydrogenase: ZCP4_1724.
3) L-Aspartate 4-semialdehyde => (2S,4S)-4-Hydroxy-2,3,4,5-tetrahydrodipicolinate. L-Aspartate 4-semialdehyde + Pyruvate <=> (2S,4S)-4-Hydroxy-2,3,4,5-tetrahydrodipicolinate + H2O (R10147, EC 4.3.3.7). Catalysed by 4-hydroxy-tetrahydrodipicolinate synthase: ZCP4_0577, ZCP4_1328.
4) (2S,4S)-4-Hydroxy-2,3,4,5-tetrahydrodipicolinate => 2,3,4,5-Tetrahydrodipicolinate. 2,3,4,5-Tetrahydrodipicolinate + NAD+ + H2O <=> (2S,4S)-4-Hydroxy-2,3,4,5-tetrahydrodipicolinate + NADH + H+ (R04198, EC 1.17.1.8). Catalysed by 4-hydroxy-tetrahydrodipicolinate reductase: ZCP4_0589. Alternatively: 2,3,4,5-Tetrahydrodipicolinate + NADP+ + H2O <=> (2S,4S)-4-Hydroxy-2,3,4,5-tetrahydrodipicolinate + NADPH + H+ (R04199, EC 1.17.1.8). Catalysed by 4-hydroxy-tetrahydrodipicolinate reductase: ZCP4_0589.
5) 2,3,4,5-Tetrahydrodipicolinate => N-Succinyl-2-L-amino-6-oxoheptanedioate. Succinyl-CoA + 2,3,4,5-Tetrahydrodipicolinate + H2O <=> CoA + N-Succinyl-2-L-amino-6-oxoheptanedioate (R04365, EC 2.3.1.117). Catalysed by 2,3,4,5-tetrahydropyridine-2,6-dicarboxylate N-succinyltransferase: ZCP4_0845.
6) N-Succinyl-2-L-amino-6-oxoheptanedioate <=> N-Succinyl-LL-2,6-diaminoheptanedioate. N-Succinyl-LL-2,6-diaminoheptanedioate + 2-Oxoglutarate <=> N-Succinyl-2-L-amino-6-oxoheptanedioate + L-Glutamate (R04475, EC 2.6.1.17). Catalysed by acetylornithine/N-succinyldiaminopimelate aminotransferase: ZCP4_0866.
7) N-Succinyl-LL-2,6-diaminoheptanedioate => LL-2,6-Diaminoheptanedioate. N-Succinyl-LL-2,6-diaminoheptanedioate + H2O <=> Succinate + LL-2,6-Diaminoheptanedioate (R02734, EC 3.5.1.18). Catalysed by succinyl-diaminopimelate desuccinylase: ZCP4_1528.
8) LL-2,6-Diaminoheptanedioate <=> meso-2,6-Diaminoheptanedioate (R02735, EC 5.1.1.7). Catalysed by diaminopimelate epimerase: ZCP4_0252.
9) meso-2,6-Diaminoheptanedioate => L-Lysine. meso-2,6-Diaminoheptanedioate <=> L-Lysine + CO2 (R00451, EC 4.1.1.20). Catalysed by diaminopimelate decarboxylase: ZCP4_1402.

Further reactions
  meso-2,6-Diaminoheptanedioate => UDP-N-acetylmuramoyl-L-alanyl-gamma-D-glutamyl-meso-2,6-diaminopimelate. ATP + UDP-N-acetylmuramoyl-L-alanyl-D-glutamate + meso-2,6-Diaminoheptanedioate <=> ADP + Orthophosphate + UDP-N-acetylmuramoyl-L-alanyl-gamma-D-glutamyl-meso-2,6-diaminopimelate (R02788, EC 6.3.2.13). Catalysed by UDP-N-acetylmuramoyl-L-alanyl-D-glutamate--2,6-diaminopimelate ligase: ZCP4_0482.
  UDP-N-acetylmuramoyl-L-alanyl-gamma-D-glutamyl-meso-2,6-diaminopimelate => UDP-N-acetylmuramoyl-L-alanyl-D-glutamyl-6-carboxy-L-lysyl-D-alanyl-D-alanine. ATP + UDP-N-acetylmuramoyl-L-alanyl-gamma-D-glutamyl-meso-2,6-diaminopimelate + D-Alanyl-D-alanine <=> ADP + Orthophosphate + UDP-N-acetylmuramoyl-L-alanyl-D-glutamyl-6-carboxy-L-lysyl-D-alanyl-D-alanine (R04617, EC 6.3.2.10). Catalysed by UDP-N-acetylmuramoyl-tripeptide--D-alanyl-D-alanine ligase: ZCP4_0481.
  L-Homoserine <=> L-Aspartate 4-semialdehyde. L-Homoserine + NAD+ <=> L-Aspartate 4-semialdehyde + NADH + H+ (R01773, EC 1.1.1.3). Catalysed by homoserine dehydrogenase: ZCP4_0800.
  L-Homoserine <=> L-Aspartate 4-semialdehyde. L-Homoserine + NADP+ <=> L-Aspartate 4-semialdehyde + NADPH + H+ (R01775, EC 1.1.1.3). Catalysed by homoserine dehydrogenase: ZCP4_0800.

Name of this pathway: Lysine biosynthesis - Zymomonas mobilis subsp. mobilis CP4 = NRRL B-14023
KEGG pathway zmi00300
Class: Metabolism > Amino acid metabolism

Modules complete in this genome
  Lysine biosynthesis, succinyl-DAP pathway, aspartate => lysine (M00016)
